Organism: Physcomitrium patens
Source: MapMan bin assignment (MapMan store resource 542)

Subgroup 1 (1):
pp3c10_8910v3.1

Subgroup 2 (2):
pp3c11_21220v3.1, pp3c7_5880v3.1

Complex (8):
pp3c2_21670v3.1, pp3c2_3430v3.1, pp3c5_19540v3.1, pp3c10_7770v3.1, pp3c1_38570v3.1, pp3c10_300v3.1, pp3c22_1940v3.1, pp3c22_16130v3.1

Subgroup 4 (2):
pp3c5_11330v3.1, pp3c6_11330v3.1

Subgroup 5 (4):
pp3c3_15340v3.1, pp3c10_12670v3.1, pp3c15_16610v3.1, pp3c9_16810v3.1

MapMan bin: Multi-process regulation > phosphatidylinositol and inositol phosphate system > biosynthesis > phosphatidylinositol kinase activities
Identifier: 27.6.1.4
Parent bin: Multi-process regulation > phosphatidylinositol and inositol phosphate system > biosynthesis
Child terms with annotated genes: Multi-process regulation > phosphatidylinositol and inositol phosphate system > biosynthesis > phosphatidylinositol kinase activities > phosphatidylinositol 3-kinase (VPS34) (1); Multi-process regulation > phosphatidylinositol and inositol phosphate system > biosynthesis > phosphatidylinositol kinase activities > phosphatidylinositol 4-phosphate 5-kinase (PIP5K) (2); Multi-process regulation > phosphatidylinositol and inositol phosphate system > biosynthesis > phosphatidylinositol kinase activities > phosphatidylinositol 4-kinase complex (8); Multi-process regulation > phosphatidylinositol and inositol phosphate system > biosynthesis > phosphatidylinositol kinase activities > phosphatidylinositol 4-kinase (PI4K-beta) (2); Multi-process regulation > phosphatidylinositol and inositol phosphate system > biosynthesis > phosphatidylinositol kinase activities > phosphatidylinositol 4-kinase (PI4K-gamma) (4)
